L-leucine degradation in Callithrix jacchus

Class: Amino-acid degradation. Proteins placed by automatic annotation (unreviewed entries).

Sub-pathway: (S)-3-hydroxy-3-methylglutaryl-CoA from 3-isovaleryl-CoA
Step 1 of 3: isovaleryl-CoA dehydrogenase (EC 1.3.8.4); short-chain acyl-CoA dehydrogenase (EC 1.3.8.1). Genes: ENSCJAG00000020852.5 (F7IDR2)
  3-methylbutanoyl-CoA + oxidized [electron-transfer flavoprotein] + H(+) = 3-methylbut-2-enoyl-CoA + reduced [electron-transfer flavoprotein] [RHEA:12276]
  butanoyl-CoA + oxidized [electron-transfer flavoprotein] + H(+) = (2E)-butenoyl-CoA + reduced [electron-transfer flavoprotein] [RHEA:24004]
  pentanoyl-CoA + oxidized [electron-transfer flavoprotein] + H(+) = (2E)-pentenoyl-CoA + reduced [electron-transfer flavoprotein] [RHEA:43456]
  hexanoyl-CoA + oxidized [electron-transfer flavoprotein] + H(+) = (2E)-hexenoyl-CoA + reduced [electron-transfer flavoprotein] [RHEA:43464]
Step 1 of 3: isovaleryl-CoA dehydrogenase (EC 1.3.8.4); short-chain acyl-CoA dehydrogenase (EC 1.3.8.1). Genes: ENSCJAG00000020852.5 (A0A2R8NEK5)
  3-methylbutanoyl-CoA + oxidized [electron-transfer flavoprotein] + H(+) = 3-methylbut-2-enoyl-CoA + reduced [electron-transfer flavoprotein] [RHEA:12276]
  butanoyl-CoA + oxidized [electron-transfer flavoprotein] + H(+) = (2E)-butenoyl-CoA + reduced [electron-transfer flavoprotein] [RHEA:24004]
  hexanoyl-CoA + oxidized [electron-transfer flavoprotein] + H(+) = (2E)-hexenoyl-CoA + reduced [electron-transfer flavoprotein] [RHEA:43464]
  pentanoyl-CoA + oxidized [electron-transfer flavoprotein] + H(+) = (2E)-pentenoyl-CoA + reduced [electron-transfer flavoprotein] [RHEA:43456]
Step 1 of 3: isovaleryl-CoA dehydrogenase (EC 1.3.8.4); short-chain acyl-CoA dehydrogenase (EC 1.3.8.1). Genes: ENSCJAG00000020852.5 (A0A8I3WI73)
  3-methylbutanoyl-CoA + oxidized [electron-transfer flavoprotein] + H(+) = 3-methylbut-2-enoyl-CoA + reduced [electron-transfer flavoprotein] [RHEA:12276]
  pentanoyl-CoA + oxidized [electron-transfer flavoprotein] + H(+) = (2E)-pentenoyl-CoA + reduced [electron-transfer flavoprotein] [RHEA:43456]
  hexanoyl-CoA + oxidized [electron-transfer flavoprotein] + H(+) = (2E)-hexenoyl-CoA + reduced [electron-transfer flavoprotein] [RHEA:43464]
  butanoyl-CoA + oxidized [electron-transfer flavoprotein] + H(+) = (2E)-butenoyl-CoA + reduced [electron-transfer flavoprotein] [RHEA:24004]
Step 2 of 3: methylcrotonoyl-CoA carboxylase (EC 6.4.1.4). Genes: MCCC2 (F6RU15)
  3-methylbut-2-enoyl-CoA + hydrogencarbonate + ATP = 3-methyl-(2E)-glutaconyl-CoA + ADP + phosphate + H(+) [RHEA:13589]

Not placed at a step:
Other members. Genes: MCCC2 (A0ACM8QRM0)
